Phospholipid metabolism in Mannheimia varigena USDA-ARS-USMARC-1296

Class: Lipid metabolism. Proteins placed by automatic annotation (unreviewed entries).

Member: acyl phosphate:glycerol-3-phosphate acyltransferase (EC 2.3.1.275). Genes: plsY (X808_14880, W0QDR9)
  an acyl phosphate + sn-glycerol 3-phosphate = a 1-acyl-sn-glycero-3-phosphate + phosphate [RHEA:34075]
Member: phosphate acyltransferase (EC 2.3.1.274). Genes: plsX (X808_2600, W0Q920)
  a fatty acyl-[ACP] + phosphate = an acyl phosphate + holo-[ACP] [RHEA:42292]
